Organism: Pukyongia salina RR4-38, genome GCF_002966125.1 (Bacteroidota); 2 of 6 orthologous groups of one pathway present.

- GdhA, Glutamate dehydrogenase (COG0334; EC 1.4.1.2;EC 1.4.1.4): C5O00_RS04520 (WP_105215330.1, 447 aa), C5O00_RS09910 (WP_105217637.1, 365 aa), C5O00_RS13270 (WP_105217312.1, 441 aa)
- GltB2, Glutamate synthase domain 2 (COG0069; EC 1.4.1.13): C5O00_RS10755 (WP_105216855.1, 537 aa)
Not found in this genome: GlnA (COG0174), GltB1 (COG0067), GltB3 (COG0070), GltD (COG0493)

Pathway or system: Glutamine biosynthesis.
